One subsystem of EMBL GEMs Vibrio navarrensis ATCC 51183, a genome-scale metabolic model of Vibrio navarrensis ATCC 51183: 6 reactions and 4 genes.
The model file names no subsystems; reactions are grouped by the subsystem or pathway that their identifiers have in BiGG, VMH, KEGG or MetaCyc, so a group may be only a fragment of its pathway.

1. 4 Hydroxyphenylpyruvateoxygen oxidoreductase, EC 1.13.11.27
   3-(4-Hydroxyphenyl)pyruvate + O2 → CO2 + Homogentisate  (cytosol)
   Genes: hppD [WP_039426234_1]

2. Homogentisateoxygen 1 2 oxidoreductase  decyclizing, EC 1.13.11.5
   O2 + Homogentisate → H+ + 4 Maleylacetoacetate  (cytosol)
   Genes: EA26_RS07325 [WP_039426235_1]

3. Maleylacetoacetate isomerase, EC 5.2.1.2
   4 Maleylacetoacetate → 4 Fumarylacetoacetate  (cytosol)
   Genes: maiA [WP_039426241_1]

4. Fumarylacetoacetase, EC 3.7.1.2
   H2O + 4 Fumarylacetoacetate → Acetoacetate + Fumarate + H+  (cytosol)

5. 4 carboxy 2 hydroxymuconate 6 semialdehyde dehydrogenase, EC 1.2.1.60
   H2O + NAD+ + 2-Hydroxy-5-carboxymethylmuconate-Semialdehyde → 2 H+ + NADH + 5-Carboxymethyl-2-hydroxymuconate  (cytosol)

6. 2-hydroxyhepta-2,4-diene-1,7-dioate isomerase
   2-Hydroxyhepta-2-4-dienedioate ⇌ 2-Oxohept-3-ene-1,7-dioate  (cytosol)
   Genes: EA26_RS12435 [WP_039427887_1]

Genes: hppD, EA26_RS07325, EA26_RS12435, maiA

Subsystem: Tyrosine metabolism